Organism: Bacillus subtilis 168
Source: BsubCyc 2.6
This pathway was predicted computationally in this organism.

Reaction steps:
1. α-L-rhamnopyranose => β-L-rhamnopyranose (EC 5.1.3)
   enzyme: L-rhamnose mutarotase, encoded by yulD (BSU31190)
2. β-L-rhamnopyranose => keto-L-rhamnulose (EC 5.3.1.14)
   enzyme: L-rhamnose isomerase, encoded by yulE (BSU31180)
3. keto-L-rhamnulose => L-rhamnulofuranose (spontaneous)
4. L-rhamnulofuranose + ATP => H+ + L-rhamnulose 1-phosphate + ADP (EC 2.7.1.5)
   enzyme: rhamnulokinase, encoded by yulC (BSU31200)
5. L-rhamnulose 1-phosphate => L-lactaldehyde + dihydroxyacetone phosphate (EC 4.1.2.19)
   enzyme: L-rhamnulose 1-phosphate aldolase, encoded by rhaEW (BSU31220); evidence: experimental, PMID 24391637

Genes (4): rhaM, rhaA, rhaB, rhaE

Pathway name: L-rhamnose degradation I

Identifier: RHAMCAT-PWY
Synonyms: rhamnose catabolism; rhamnose degradation
Pathway class: L-rhamnose Degradation
Linked pathways: pyruvate -> pyruvate decarboxylation to acetyl CoA; (S)-propane-1,2-diol -> export out of the cell; dihydroxyacetone phosphate -> glycolysis I (from glucose-6P)
Evidence: computational
